1,4-dihydroxy-2-naphthoate biosynthesis in Agromyces luteolus

Class: Quinol/quinone metabolism. Proteins placed by automatic annotation (unreviewed entries).

Sub-pathway: 1,4-dihydroxy-2-naphthoate from chorismate
Step 2 of 7: 2-succinyl-5-enolpyruvyl-6-hydroxy-3-cyclohexene-1-carboxylic-acid synthase (EC 2.2.1.9). Genes: menD (GLX25_09960, A0A7C9MHV1)
  isochorismate + 2-oxoglutarate + H(+) = 5-enolpyruvoyl-6-hydroxy-2-succinyl-cyclohex-3-ene-1-carboxylate + CO2 [RHEA:25593]
Step 4 of 7: o-succinylbenzoate synthase (EC 4.2.1.113). Genes: menC (GLX25_09990, A0A7C9HL60)
  (1R,6R)-6-hydroxy-2-succinyl-cyclohexa-2,4-diene-1-carboxylate = 2-succinylbenzoate + H2O [RHEA:10196]
Step 6 of 7: 1,4-dihydroxy-2-naphthoyl-CoA synthase (EC 4.1.3.36). Genes: menB (GLX25_09985, A0A7C9HI51)
  2-succinylbenzoyl-CoA + H(+) = 1,4-dihydroxy-2-naphthoyl-CoA + H2O [RHEA:26562]

Not placed at a step:
Other members. Genes: menC (GLX25_11910, A0A7C9LHN4)
